Organism: Aspergillus fischeri NRRL 181. Proteins placed by automatic annotation (unreviewed entries).

Member: triose-phosphate isomerase (EC 5.3.1.1). Genes: NFIA_073610 (A1DDI8), NFIA_086320 (A1DH20)
  D-glyceraldehyde 3-phosphate = dihydroxyacetone phosphate [RHEA:18585]
Member: phosphoenolpyruvate carboxykinase (ATP) (EC 4.1.1.49). Genes: NFIA_053390 (A1DMH2)
  oxaloacetate + ATP = phosphoenolpyruvate + ADP + CO2 [RHEA:18617]
Member: pyruvate carboxylase (EC 6.4.1.1). Genes: NFIA_108470 (A1CXK2)
  hydrogencarbonate + pyruvate + ATP = oxaloacetate + ADP + phosphate + H(+) [RHEA:20844]

Pathway: gluconeogenesis (carbohydrate biosynthesis) in Aspergillus fischeri NRRL 181.
